(R)-pantothenate biosynthesis in Microbacterium lushaniae

Class: Cofactor biosynthesis. Proteins placed by automatic annotation (unreviewed entries).

Sub-pathway: (R)-pantoate from 3-methyl-2-oxobutanoate
Step 2 of 2: 2-dehydropantoate 2-reductase (EC 1.1.1.169). Genes: F6J85_04240 (A0A5J6L1L1), F6J85_15470 (A0A5J6L7B7)
  (R)-pantoate + NADP(+) = 2-dehydropantoate + NADPH + H(+) [RHEA:16233]

Sub-pathway: (R)-pantothenate from (R)-pantoate and beta-alanine
Step 1 of 1: pantoate--beta-alanine ligase (AMP-forming) (EC 6.3.2.1). Genes: panC (F6J85_01250, A0A5J5JSD1)
  (R)-pantoate + beta-alanine + ATP = (R)-pantothenate + AMP + diphosphate + H(+) [RHEA:10912]
